Clusters of the STRING functional association network
Organism: Trifolium pratense

Digalactosyldiacylglycerol synthase activity, and Galactolipid galactosyltransferase activity: L195_g059055, L195_g035044, L195_g016597, L195_g021032, L195_g022702, L195_g007451, L195_g009738
GPI anchor metabolic process: L195_g047998, L195_g050222, L195_g058593, L195_g051191, L195_g053063, L195_g030613, L195_g030736, L195_g033679, L195_g036764, L195_g042525, L195_g043984, L195_g016127, L195_g016910, L195_g018169, L195_g019136, L195_g019468, L195_g020569, L195_g021591, L195_g017130, L195_g024029, L195_g002166, L195_g002271, L195_g003032, L195_g003602, L195_g003757, L195_g005597, L195_g006013, L195_g006117, L195_g006460, L195_g007887, L195_g007924, L195_g008055, L195_g008341, L195_g010526, L195_g010884, L195_g013475, L195_g014400
GPI anchor metabolic process: L195_g047998, L195_g050222, L195_g058593, L195_g051191, L195_g053063, L195_g030613, L195_g036764, L195_g042525, L195_g043984, L195_g016127, L195_g016910, L195_g018169, L195_g019136, L195_g019468, L195_g020569, L195_g017130, L195_g024029, L195_g002166, L195_g002271, L195_g003602, L195_g003757, L195_g005597, L195_g006013, L195_g006117, L195_g006460, L195_g008055, L195_g008341, L195_g010526, L195_g010884, L195_g013475, L195_g014400
GPI anchor metabolic process: L195_g050222, L195_g058593, L195_g051191, L195_g053063, L195_g042525, L195_g018169, L195_g019136, L195_g020569, L195_g002166, L195_g002271, L195_g003757, L195_g005597, L195_g006013, L195_g006460, L195_g008341, L195_g010526, L195_g013475
Mixed, incl. Protein localization to cell surface, and GPI transamidase component Gaa1: L195_g050222, L195_g058593, L195_g051191, L195_g053063, L195_g019136, L195_g020569, L195_g002271, L195_g006013, L195_g006460, L195_g008341, L195_g010526, L195_g013475
Protein localization to cell surface, and GPI transamidase component Gaa1: L195_g058593, L195_g051191, L195_g006013, L195_g010526, L195_g013475
Protein localization to cell surface, and GPI transamidase component Gaa1: L195_g050222, L195_g053063, L195_g019136, L195_g006460, L195_g008341
glycosylphosphatidylinositol-N-acetylglucosaminyltransferase (GPI-GnT) complex, and Synthesis of glycosylphosphatidylinositol (GPI): L195_g047998, L195_g030613, L195_g036764, L195_g016127, L195_g016910, L195_g019468, L195_g003602, L195_g008055, L195_g010884, L195_g014400
glycosylphosphatidylinositol-N-acetylglucosaminyltransferase (GPI-GnT) complex, and Synthesis of glycosylphosphatidylinositol (GPI): L195_g047998, L195_g016127, L195_g003602, L195_g008055, L195_g014400
Glycoside hydrolase, family 14, and BZR family: L195_g048511, L195_g050672, L195_g029077, L195_g029420, L195_g021324, L195_g034290, L195_g037065, L195_g037337, L195_g043722, L195_g044440, L195_g044766, L195_g015483, L195_g018458, L195_g019183, L195_g022354, L195_g022920, L195_g025409, L195_g025869, L195_g026338, L195_g004698, L195_g007053, L195_g008403, L195_g008908, L195_g009633, L195_g014576
Glycoside hydrolase, family 14: L195_g048511, L195_g050672, L195_g021324, L195_g037065, L195_g037337, L195_g044440, L195_g044766, L195_g018458, L195_g019183, L195_g022354, L195_g022920, L195_g025869, L195_g026338, L195_g004698, L195_g008403, L195_g008908, L195_g009633, L195_g014576
Glycoside hydrolase, family 14: L195_g050672, L195_g021324, L195_g037065, L195_g044440, L195_g044766, L195_g018458, L195_g019183, L195_g022354, L195_g026338, L195_g008403, L195_g008908, L195_g014576
Glycoside hydrolase, family 14: L195_g050672, L195_g044766, L195_g026338, L195_g008403, L195_g014576
Beta-amylase activity, and Alpha-amylase activity: L195_g021324, L195_g044440, L195_g018458, L195_g019183, L195_g008908
Mixed, incl. tRNA threonylcarbamoyladenosine modification, and Telomere recombination: L195_g030690, L195_g030788, L195_g037136, L195_g041009, L195_g047608, L195_g015224, GCP2, L195_g023001, L195_g024269, GCP1, L195_g001391, L195_g002916, L195_g006083
EKC/KEOPS complex, and Gcp-like domain: L195_g030690, L195_g030788, GCP2, L195_g023001, L195_g024269, GCP1
Mixed, incl. N-glycan processing, and Glycosyl hydrolases family 31: L195_g047997, L195_g058057, L195_g055717, L195_g059324, L195_g055108, L195_g029742, L195_g030067, L195_g030291, L195_g031010, L195_g031528, L195_g032023, L195_g032304, L195_g032589, L195_g032949, L195_g036009, L195_g037242, L195_g038141, L195_g039945, L195_g040603, L195_g042419, L195_g044127, L195_g044528, L195_g035348, L195_g016379, L195_g017065, L195_g017515, L195_g018179, L195_g018489, L195_g019177, L195_g021758, L195_g022336, L195_g023205, L195_g025532, L195_g026026, L195_g026152, L195_g026456, L195_g026919, L195_g000776, L195_g002785, L195_g003804, L195_g003985, L195_g007679, L195_g007818, L195_g008530, L195_g008543, L195_g008839, L195_g008944, L195_g008990, L195_g004951, L195_g012678, L195_g014120
N-glycan processing, and Glycosyl hydrolases family 31: L195_g047997, L195_g058057, L195_g055717, L195_g059324, L195_g055108, L195_g030067, L195_g030291, L195_g031010, L195_g031528, L195_g032589, L195_g032949, L195_g036009, L195_g038141, L195_g039945, L195_g042419, L195_g044127, L195_g044528, L195_g016379, L195_g017065, L195_g017515, L195_g018179, L195_g018489, L195_g021758, L195_g022336, L195_g023205, L195_g026026, L195_g026456, L195_g000776, L195_g002785, L195_g003804, L195_g007679, L195_g008543, L195_g008839, L195_g008944, L195_g004951, L195_g012678, L195_g014120
Glycoside hydrolase family 31, and Glucosidase II beta subunit-like: L195_g047997, L195_g055108, L195_g030067, L195_g031010, L195_g031528, L195_g036009, L195_g038141, L195_g039945, L195_g044528, L195_g016379, L195_g017065, L195_g018489, L195_g022336, L195_g023205, L195_g026026, L195_g026456, L195_g003804, L195_g007679, L195_g008543, L195_g008944, L195_g014120
Glycoside hydrolase family 31, and Glucosidase II beta subunit-like: L195_g047997, L195_g030067, L195_g031528, L195_g036009, L195_g038141, L195_g039945, L195_g016379, L195_g018489, L195_g022336, L195_g023205, L195_g026026, L195_g003804, L195_g007679, L195_g008543, L195_g008944, L195_g014120
Glycoside hydrolase family 31: L195_g030067, L195_g031528, L195_g038141, L195_g039945, L195_g018489, L195_g022336, L195_g023205, L195_g026026, L195_g007679, L195_g008543
Glycoside hydrolase family 31: L195_g030067, L195_g039945, L195_g018489, L195_g026026, L195_g007679
Galactose mutarotase-like, and MRH domain: L195_g031528, L195_g038141, L195_g022336, L195_g023205, L195_g008543
MraW methylase family, and tRNA pseudouridine synthase: L195_g050303, L195_g055173, L195_g028472, L195_g033733, L195_g033993, L195_g037651, L195_g047027, L195_g002442, L195_g005810, L195_g010366
Mixed, incl. Glucosidase II beta subunit, N-terminal, and Starch binding domain: L195_g036009, L195_g016379, L195_g003804, L195_g008944, L195_g014120
Mixed, incl. tRNA methylthiolation, and MraW methylase family: L195_g033733, L195_g033993, L195_g047027, L195_g002442, L195_g010366
N-glycan trimming and elongation in the cis-Golgi, and Glycosyl hydrolase family 47: L195_g058057, L195_g055717, L195_g030291, L195_g042419, L195_g044127, L195_g017515, L195_g018179, L195_g021758, L195_g000776, L195_g008839, L195_g004951, L195_g012678
N-glycan trimming and elongation in the cis-Golgi, and Glycosyl hydrolase family 47: L195_g055717, L195_g042419, L195_g017515, L195_g018179, L195_g021758, L195_g004951, L195_g012678
Fucosidase activity, and GDSL-like Lipase/Acylhydrolase: L195_g029742, L195_g032023, L195_g032304, L195_g037242, L195_g035348, L195_g019177, L195_g025532, L195_g026919, L195_g003985, L195_g007818, L195_g008530, L195_g008990
Fucosidase activity, and Other glycan degradation: L195_g029742, L195_g032304, L195_g035348, L195_g003985, L195_g007818, L195_g008530, L195_g008990
Glycoside hydrolase family 38, N-terminal domain: L195_g030373, L195_g033050, L195_g039203, L195_g018771, L195_g021478, L195_g022763, L195_g000184, L195_g000792, L195_g002474, L195_g004799
Glycoside hydrolase family 38, N-terminal domain: L195_g033050, L195_g039203, L195_g000184, L195_g000792, L195_g004799
Mixed, incl. Raffinose alpha-galactosidase activity, and Galactinol-sucrose galactosyltransferase activity: L195_g048279, L195_g048510, L195_g049524, L195_g050589, L195_g050603, L195_g050826, L195_g053237, L195_g062676, L195_g056223, L195_g027425, L195_g031712, L195_g034155, L195_g034347, L195_g035121, L195_g036113, L195_g036463, L195_g036530, L195_g037416, L195_g035676, L195_g039697, L195_g040217, L195_g041078, L195_g043211, L195_g045972, L195_g015001, L195_g015120, L195_g015295, L195_g015773, L195_g016038, L195_g016882, L195_g017648, L195_g018869, L195_g020076, L195_g020139, L195_g020336, L195_g020412, L195_g020996, L195_g022799, L195_g022788, L195_g023333, L195_g023436, L195_g024749, L195_g025086, L195_g025293, L195_g026296, L195_g000025, L195_g000027, L195_g000839, L195_g003983, L195_g004948, L195_g008216, L195_g008314, L195_g009723, L195_g009812, L195_g011775, L195_g011926, L195_g012199, L195_g014369
Glycosyl hydrolases 36, and Glycoside hydrolase family 27/36, conserved site: L195_g048279, L195_g048510, L195_g049524, L195_g050589, L195_g050826, L195_g053237, L195_g062676, L195_g056223, L195_g027425, L195_g034347, L195_g035121, L195_g036530, L195_g037416, L195_g035676, L195_g041078, L195_g015120, L195_g015295, L195_g018869, L195_g020139, L195_g020412, L195_g020996, L195_g023333, L195_g024749, L195_g025086, L195_g026296, L195_g000025, L195_g000027, L195_g008216, L195_g008314, L195_g009812, L195_g014369
Glycosyl hydrolases 36, and Glycoside hydrolase family 27/36, conserved site: L195_g048279, L195_g048510, L195_g049524, L195_g053237, L195_g062676, L195_g056223, L195_g034347, L195_g035121, L195_g036530, L195_g037416, L195_g035676, L195_g041078, L195_g018869, L195_g020139, L195_g020412, L195_g020996, L195_g023333, L195_g024749, L195_g025086, L195_g026296, L195_g000025, L195_g000027, L195_g008314, L195_g009812, L195_g014369
Mixed, incl. Galactinol-sucrose galactosyltransferase activity, and Glycoside hydrolase family 27/36, conserved site: L195_g048279, L195_g048510, L195_g049524, L195_g056223, L195_g034347, L195_g035121, L195_g036530, L195_g035676, L195_g018869, L195_g020139, L195_g020996, L195_g025086, L195_g000025, L195_g009812, L195_g014369
Glycoside hydrolase family 27/36, conserved site, and Glycosyl hydrolases family 32: L195_g048279, L195_g056223, L195_g018869, L195_g000025, L195_g009812
Galactinol-sucrose galactosyltransferase activity, and Glycoside hydrolase family 27/36, conserved site: L195_g049524, L195_g035676, L195_g020996, L195_g025086, L195_g014369
Glycosyl hydrolases 36, and UDP-galactosyltransferase activity: L195_g053237, L195_g037416, L195_g020412, L195_g023333, L195_g024749, L195_g008314
Mixed, incl. Alpha galactosidase A, and Lactose catabolic process: L195_g050603, L195_g031712, L195_g034155, L195_g036113, L195_g039697, L195_g040217, L195_g043211, L195_g015001, L195_g015773, L195_g020076, L195_g020336, L195_g022799, L195_g022788, L195_g023436, L195_g000839, L195_g004948, L195_g009723, L195_g011926, L195_g012199
